Organism: Pan troglodytes

Ligands in cell-cell communication lists:
- KNG1: listed by ConnectomeDB2025; inferred from the human pair; PMID 10422787, 34518695, 8063797, 9111052

Receptor: BDKRB1